MapMan bin: Nucleotide metabolism > pyrimidines > catabolism > alanine aminotransferase (PYD4)
Species: Glycine max
Database: MapMan bin assignment (PLAZA 5.0)
Identifier: 6.2.4.6
Parent bin: Nucleotide metabolism > pyrimidines > catabolism

Genes assigned to this bin (6):
- LOC100170733 (alanine--glyoxylate aminotransferase 2 homolog 2, mitochondrial)
- LOC100170738 (alanine--glyoxylate aminotransferase 2 homolog 3, mitochondrial)
- LOC100780526 (alanine--glyoxylate aminotransferase 2 homolog 1, mitochondrial)
- LOC100797583 (alanine--glyoxylate aminotransferase 2 homolog 3, mitochondrial)
- LOC100804017 (alanine--glyoxylate aminotransferase 2 homolog 1, mitochondrial)
- LOC100819821 (alanine--glyoxylate aminotransferase 2 homolog 1, mitochondrial)
